Organism: Notechis scutatus. Proteins placed by automatic annotation (unreviewed entries).

Sub-pathway: (R)-mevalonate from acetyl-CoA
Step 2 of 3: hydroxymethylglutaryl-CoA synthase (EC 2.3.3.10). Genes: HMGCS1 (A0A6J1TU70), HMGCS2 (A0A6J1VA88)
  acetoacetyl-CoA + acetyl-CoA + H2O = (3S)-3-hydroxy-3-methylglutaryl-CoA + CoA + H(+) [RHEA:10188]
Step 3 of 3: hydroxymethylglutaryl-CoA reductase (NADPH) (EC 1.1.1.34). Genes: HMGCR (A0A6J1U6F2)
  (R)-mevalonate + 2 NADP(+) + CoA = (3S)-3-hydroxy-3-methylglutaryl-CoA + 2 NADPH + 2 H(+) [RHEA:15989]

Pathway: (R)-mevalonate biosynthesis (metabolic intermediate biosynthesis) in Notechis scutatus.
